Organism: Pollutimonas subterranea. Proteins placed by automatic annotation (unreviewed entries).

Sub-pathway: 7,8-diaminononanoate from 8-amino-7-oxononanoate (SAM route)
Step 1 of 1: adenosylmethionine--8-amino-7-oxononanoate transaminase (EC 2.6.1.62). Genes: bioA (CR159_09730, A0A2N4U4H6)
  (8S)-8-amino-7-oxononanoate + S-adenosyl-L-methionine = S-adenosyl-4-methylsulfanyl-2-oxobutanoate + (7R,8S)-7,8-diammoniononanoate [RHEA:16861]

Sub-pathway: biotin from 7,8-diaminononanoate
Step 2 of 2: biotin synthase (EC 2.8.1.6). Genes: bioB (CR159_17935, A0A2N4U0L9)
  (4R,5S)-dethiobiotin + (sulfur carrier)-SH + 2 reduced [2Fe-2S]-[ferredoxin] + 2 S-adenosyl-L-methionine = (sulfur carrier)-H + biotin + 2 5'-deoxyadenosine + 2 L-methionine + 2 oxidized [2Fe-2S]-[ferredoxin] [RHEA:22060]

Not placed at a step:
Member: malonyl-[acyl-carrier protein] O-methyltransferase (EC 2.1.1.197). Genes: bioC (CR159_16270, A0A2N4U1K1)
  malonyl-[ACP] + S-adenosyl-L-methionine = malonyl-[ACP] methyl ester + S-adenosyl-L-homocysteine [RHEA:17105]

Pathway: biotin biosynthesis (cofactor biosynthesis) in Pollutimonas subterranea.
